Pathway: beta-Lactam resistance - Citrobacter werkmanii
KEGG pathway cwe01501
Organism: Citrobacter werkmanii (Prokaryotes > Bacteria > Enterobacteria > Citrobacter)
Derived from the reference map by orthology, which does not show that the pathway is active here.
Class: Human Diseases > Drug resistance: antimicrobial

## Interactions and regulation (reference wiring, genes placed by orthology)
  Key: -> activation, -| inhibition, => induced expression, =| repressed expression, --- binding, -+- dissociation, ..> indirect effect, -/- lost interaction, ... state change.
  CO701_14205 [ompF] -> beta-Lactam antibiotics
  beta-Lactam antibiotics -| CO701_23785 [mrcA]; mrdA/CO701_15605 [mrdA]; CO701_17985 [ftsI]/CO701_08350 [ftsI]; the complex of CO701_16400 [acrB] + CO701_16395 [acrA] + CO701_01340 [tolC]
  beta-Lactam antibiotics -> CO701_16565 [ampG]; oppD group (oppD, CO701_08880 [oppA], CO701_09545 [oppA], CO701_14020 [oppA], CO701_08885 [oppB], CO701_08890 [oppC], CO701_08900 [oppF]) (indirect effect)
  oppD group -> CO701_12635 [nagZ] (indirect effect)
  CO701_16565 [ampG] -> CO701_12635 [nagZ] (indirect effect)
  CO701_06750 [ompC] -> beta-Lactam antibiotics

## Genes
  CO701_14205: phosphoporin PhoE [K09476]
  CO701_06750: porin OmpC [K09475]
  CO701_16565: muropeptide transporter AmpG [K08218]
  CO701_12635: beta-N-acetylhexosaminidase [K01207; EC 3.2.1.52]
  CO701_08880: oligopeptide ABC transporter substrate-binding protein OppA [K15580]
  CO701_09545: oligopeptide ABC transporter substrate-binding protein OppA [K15580]
  CO701_14020: oligopeptide ABC transporter substrate-binding protein OppA [K15580]
  CO701_08885: oligopeptide ABC transporter permease OppB [K15581]
  CO701_08890: oligopeptide ABC transporter permease OppC [K15582]
  oppD (CO701_08895): ABC transporter ATP-binding protein [K15583]
  CO701_08900: oligopeptide ABC transporter ATP-binding protein OppF [K10823]
  CO701_16395: efflux transporter periplasmic adaptor subunit [K03585]
  CO701_16400: hydrophobe/amphiphile efflux-1 family RND transporter [K18138]
  CO701_01340: outer membrane channel protein TolC [K12340]
  CO701_23785: carboxypeptidase/penicillin-binding protein 1A [K05366; EC 2.4.99.28, 3.4.16.4]
  CO701_15605: penicillin-binding protein 2 [K05515; EC 3.4.16.4]
  mrdA (CO701_12795): penicillin-binding protein 2 [K05515; EC 3.4.16.4]
  CO701_17985: peptidoglycan glycosyltransferase FtsI [K03587; EC 3.4.16.4]
  CO701_08350: peptidoglycan synthase [K03587; EC 3.4.16.4]
